Pathway: Viral life cycle - HIV-1 - Vibrio coralliilyticus RE98
KEGG pathway vcy03250
Organism: Vibrio coralliilyticus RE98 (Prokaryotes > Bacteria > other Gammaproteobacteria > Vibrio)
Genes are placed on KEGG's reference pathway by orthology. The organism may not use every step.
Class: Genetic Information Processing > Information processing in viruses

## Genes
  IX92_12105: peptidyl-prolyl cis-trans isomerase [K03767; EC 5.2.1.8]
